Subunit: NTF4
Organism: Homo sapiens

Predicted complexes listed under this subunit:
- NTF4, PRELP, TRIM68 [hu.MAP2]
- CCL16, CCN5, CCK, ACRV1, NTF4, TRIM68 [hu.MAP3]
- BTN3A3, BTN3A1, CCL16, CCN5, CCK, ACRV1, NTF4, BTN3A2, TRIM68, TAOK3, EPG5 [hu.MAP3]